One subsystem of EMBL GEMs Immundisolibacter cernigliae TR3 2, a genome-scale metabolic model of Immundisolibacter cernigliae TR3 2: 10 reactions and 9 genes.
The model file names no subsystems; reactions are grouped by the subsystem or pathway that their identifiers have in BiGG, VMH, KEGG or MetaCyc, so a group may be only a fragment of its pathway.

1. Folate reductase, EC 1.5.1.3
   NADPH + Folate → 7,8-Dihydrofolate + NADP+  (cytosol)
   Genes: WP_068803195.1

2. Glycolaldehyde dehydrogenase, EC 1.2.1.21
   Glycolaldehyde + H2O + NAD+ → Glycolate + 2 H+ + NADH  (cytosol)
   Genes: WP_068802585.1 or WP_068806110.1

3. 2-amino-4-hydroxy-6-hydroxymethyldihydropteridine diphosphokinase
   ATP + 2 Amino 4 hydroxy 6 hydroxymethyl 7 8 dihydropteridine → AMP + H+ + 2 Amino 4 hydroxy 6 hydroxymethyl 7 8 dihydropteridine diphosphate  (cytosol)

4. Dihydropteroate synthase, EC 2.5.1.15
   4-Aminobenzoate + 2 Amino 4 hydroxy 6 hydroxymethyl 7 8 dihydropteridine diphosphate → Dihydropteroate + Diphosphate  (cytosol)
   Genes: WP_068802824.1

5. Methylenetetrahydrofolate dehydrogenase (NADP), EC 1.5.1.5
   5,10-Methylenetetrahydrofolate + NADP+ ⇌ 5,10-Methenyltetrahydrofolate + NADPH  (cytosol)
   Genes: WP_068807117.1

6. Methenyltetrahydrofolate cyclohydrolase, EC 3.5.4.9
   H2O + 5,10-Methenyltetrahydrofolate ⇌ 10-Formyltetrahydrofolate + H+  (cytosol)
   Genes: WP_068807117.1

7. Formyltetrahydrofolate deformylase, EC 3.5.1.10
   10-Formyltetrahydrofolate + H2O → Formate + H+ + 5,6,7,8-Tetrahydrofolate  (cytosol)
   Genes: WP_068802691.1

8. Tetrahydrofolate aminomethyltransferase, EC 2.1.2.10
   H2O + 5,10-Methenyltetrahydrofolate → 5-Formyltetrahydrofolate + H+  (cytosol)
   Genes: WP_068804701.1

9. Aminomethyltransferase, EC 2.1.2.10
   5-Formyltetrahydrofolate + H+ → H2O + 5,10-Methenyltetrahydrofolate  (cytosol)
   Genes: WP_068808204.1

10. 5 10 methylenetetrahydrofolatereductase  NADPH, EC 1.5.1.20
   2 H+ + 5,10-Methylenetetrahydrofolate + NADPH → 5-Methyltetrahydrofolate + NADP+  (cytosol)
   Genes: WP_068805811.1

Subsystem: Folate Metabolism